Organism: Hydnomerulius pinastri MD-312. Proteins placed by automatic annotation (unreviewed entries).

Other members. Genes: HYDPIDRAFT_89984 (A0A0C9VFT5)

Pathway: IMP biosynthesis via salvage pathway (purine metabolism) in Hydnomerulius pinastri MD-312.
